Organism: Rattus norvegicus (translated from human by orthology)
Evidence: text mining, prediction, high-throughput screens or automatic expansion of pathway diagrams; not curated as such by hand

Text-mined or predicted regulation:
Cdx1 induces transcription of [this gene product] [ExTRI; PMID 20933081]
Hnf4a induces transcription of [this gene product] [ExTRI; PMID 16309666]
Tbpl2 induces transcription of [this gene product] [ExTRI; PMID 18046332]
Transcription factors without a cited paper, each regulates transcription of [this gene product]: Prdm14 [HOCOMOCO, PAZAR, DoRothEA confidence C]

Target: A6IUY8
Identifier: A6IUY8